IMP biosynthesis via salvage pathway in Paludibacter propionicigenes WB4

Class: Purine metabolism. Proteins placed by automatic annotation (unreviewed entries).

Sub-pathway: IMP from hypoxanthine
Step 1 of 1: hypoxanthine phosphoribosyltransferase (EC 2.4.2.8). Genes: Palpr_2343 (E4T6Y2)
  GMP + diphosphate = guanine + 5-phospho-alpha-D-ribose 1-diphosphate [RHEA:25424]
  IMP + diphosphate = hypoxanthine + 5-phospho-alpha-D-ribose 1-diphosphate [RHEA:17973]
